Fatty acid beta-oxidation in Wenzhouxiangella marina

Class: Lipid metabolism. Proteins placed by automatic annotation (unreviewed entries).

Member: long-chain-acyl-CoA dehydrogenase (EC 1.3.8.8); medium-chain acyl-CoA dehydrogenase (EC 1.3.8.7). Genes: WM2015_1914 (A0A0K0XX73), WM2015_2537 (A0A0K0XYZ6)
  a long-chain 2,3-saturated fatty acyl-CoA + oxidized [electron-transfer flavoprotein] + H(+) = a long-chain (2E)-enoyl-CoA + reduced [electron-transfer flavoprotein] [RHEA:17721]
  a medium-chain 2,3-saturated fatty acyl-CoA + oxidized [electron-transfer flavoprotein] + H(+) = a medium-chain (2E)-enoyl-CoA + reduced [electron-transfer flavoprotein] [RHEA:14477]
Member: 3-hydroxyacyl-CoA dehydrogenase (EC 1.1.1.35). Genes: WM2015_1564 (A0A0K0XW53), WM2015_1915 (A0A0K0XXE2)
  a (3S)-3-hydroxyacyl-CoA + NAD(+) = a 3-oxoacyl-CoA + NADH + H(+) [RHEA:22432]
